Organism: Micromonospora palomenae. Proteins placed by automatic annotation (unreviewed entries).

Member: aconitate hydratase (EC 4.2.1.3). Genes: FHX75_1121 (A0A561WSQ4)
  citrate = D-threo-isocitrate [RHEA:10336]
Member: 3-isopropylmalate dehydratase (EC 4.2.1.33). Genes: leuC (FHX75_15208, A0A561VHL8)
  (2R,3S)-3-isopropylmalate = (2S)-2-isopropylmalate [RHEA:32287]

Pathway: propanoate degradation (organic acid metabolism) in Micromonospora palomenae.
